A KEGG organism pathway
Organism: Camelus ferus (Wild Bactrian camel) (Eukaryotes > Animals > Mammals > Artiodactyla)
The steps and any description are KEGG's general ones. This genome's genes are matched to them by orthology.

Interactions and regulation (reference wiring, genes placed by orthology):
Calcium cation activates CASR.
CASR activates GNAI3/GNAI1/GNAI2 and GNAQ/GNA11.
GNAI3/GNAI1/GNAI2 inhibits ADCY1 group (ADCY1, ADCY2, ADCY3, ADCY4, ADCY5, ADCY6, ADCY7, ADCY8, ADCY9).
ADCY1 group activates 3',5'-Cyclic AMP.
GNAQ/GNA11 activates PLCB3 group (PLCB3, PLCB2, PLCB4, PLCB1).
PLCB3 group activates D-myo-Inositol 1,4,5-trisphosphate.
D-myo-Inositol 1,4,5-trisphosphate activates ITPR1/ITPR2/ITPR3.
GCM1/GCM2 induces expression of PTH.
MAFB induces expression of PTH.
GATA3 induces expression of PTH.
SP1 induces expression of PTH.
FGF23 activates FGFR1.
FGFR1 binds KL.
Calcitriol activates VDR.
VDR represses expression of PTH.
MAPK1/MAPK3 activates EGR1.
EGR1 represses expression of PTH.
The complex of FGFR1 + KL indirectly activates MAPK1/MAPK3.
MAPK1/MAPK3 activates SGK1 by phosphorylation.
MAPK1/MAPK3 indirectly inhibits 102522811 [CYP27B1].
MAPK1/MAPK3 indirectly activates 102516204 [CYP24A1].
SGK1 activates WNK1 group (WNK1, WNK2, WNK3, WNK4) and NHERF1 by phosphorylation.
WNK1 group activates TRPV5 and OXSR1/STK39 by phosphorylation.
OXSR1/STK39 activates SLC12A3 by phosphorylation.
Calcium cation activates PRKCA/PRKCB/PRKCG.
PRKCA/PRKCB/PRKCG activates TRPV5 and NHERF1 by phosphorylation.
SLC34A1/SLC34A3/SLC34A2 binds NHERF1.
PTH activates PTH1R.
PTH1R activates ARRB1/ARRB2, GNAQ/GNA11, 102509921 [GNAS]/102513869 [GNAS], GNA12/GNA13/116666290 [GNA12] and GNAI3/GNAI1/GNAI2.
PLCB3 group activates Diacylglycerol.
Diacylglycerol activates PRKCA/PRKCB/PRKCG.
GNA12/GNA13/116666290 [GNA12] activates ARHGEF1/ARHGEF11/AKAP13.
ARHGEF1/ARHGEF11/AKAP13 activates RHOA.
RHOA activates PLD1/PLD2.
102509921 [GNAS]/102513869 [GNAS] activates ADCY1 group.
3',5'-Cyclic AMP activates PRKACB/PRKACA.
PRKACB/PRKACA indirectly activates 102522811 [CYP27B1].
PRKACB/PRKACA indirectly inhibits 102516204 [CYP24A1] and MEF2A/MEF2C/MEF2D.
PRKACB/PRKACA activates TRPV5, NHERF1, NACA, CREB1 group (CREB1, ATF2, CREB3L2, CREB3, CREB3L3, CREB3L4, CREB3L1, ATF4, CREB5, ATF6B) and RUNX2 by phosphorylation.
PRKACB/PRKACA indirectly induces expression of NR4A2.
NR4A2 induces expression of FGF23.
MEF2A/MEF2C/MEF2D induces expression of SOST.
RUNX2 induces expression of MMP13.
CREB1 group induces expression of TNFSF11, BCL2, CDKN1A and FOS.
ARRB1/ARRB2 activates ARAF/BRAF/RAF1.
ARAF/BRAF/RAF1 activates MAP2K1 by phosphorylation.
MAP2K1 activates MAPK1/MAPK3 by phosphorylation.
GNAI3/GNAI1/GNAI2 activates MMP14 group (MMP14, MMP15, MMP16, MMP17, MMP24, MMP25).
MMP14 group activates HBEGF.
HBEGF activates EGFR.
EGFR indirectly activates MAPK1/MAPK3.
PTHLH activates PTH1R.
The complex of NACA + JUND induces expression of BGLAP and LRP6/LRP5.
FOS binds RUNX2.

Genes:
PLD1 (102505040): phospholipase D1 isoform X3 [K01115; EC 3.1.4.4]
PLD2 (102520901): phospholipase D2 isoform X2 [K01115; EC 3.1.4.4]
BCL2 (102518434): apoptosis regulator Bcl-2 isoform X1 [K02161]
PRKCA (102507832): protein kinase C alpha type isoform X1 [K02677; EC 2.7.11.13]
LRP6 (102519762): low-density lipoprotein receptor-related protein 6 isoform X1 [K03068]
LRP5 (102519822): low-density lipoprotein receptor-related protein 5 isoform X1 [K03068]
NACA (102513330): nascent polypeptide-associated complex subunit alpha [K03626]
PRKACB (102506255): cAMP-dependent protein kinase catalytic subunit beta isoform X1 [K04345; EC 2.7.11.11]
PRKACA (102508985): cAMP-dependent protein kinase catalytic subunit alpha [K04345; EC 2.7.11.11]
GNA12 (102524525): guanine nucleotide-binding protein subunit alpha-12 [K04346]
116666290: LOW QUALITY PROTEIN: guanine nucleotide-binding protein subunit alpha-12-like [K04346]
EGFR (102504272): LOW QUALITY PROTEIN: epidermal growth factor receptor [K04361; EC 2.7.10.1]
FGFR1 (102515264): fibroblast growth factor receptor 1 isoform X1 [K04362; EC 2.7.10.1]
BRAF (102524100): serine/threonine-protein kinase B-raf [K04365; EC 2.7.11.1]
RAF1 (102517521): RAF proto-oncogene serine/threonine-protein kinase isoform X1 [K04366; EC 2.7.11.1]
MAP2K1 (102515937): dual specificity mitogen-activated protein kinase kinase 1 [K04368; EC 2.7.12.2]
MAPK1 (102517586): mitogen-activated protein kinase 1 [K04371; EC 2.7.11.24]
MAPK3 (102521659): mitogen-activated protein kinase 3 [K04371; EC 2.7.11.24]
ATF4 (102508076): cyclic AMP-dependent transcription factor ATF-4 [K04374]
FOS (102519397): proto-oncogene c-Fos [K04379]
ARRB1 (102507805): beta-arrestin-1 isoform X1 [K04439]
ARRB2 (102523739): beta-arrestin-2 [K04439]
JUND (116659012): transcription factor jun-D [K04449]
ATF2 (102512476): cyclic AMP-dependent transcription factor ATF-2 [K04450]
MEF2C (102507710): myocyte-specific enhancer factor 2C isoform X2 [K04454]
RHOA (102507993): transforming protein RhoA [K04513]
PTH1R (102514748): parathyroid hormone/parathyroid hormone-related peptide receptor isoform X1 [K04585]
CASR (102504794): extracellular calcium-sensing receptor [K04612]
GNAI3 (102504487): guanine nucleotide-binding protein G(i) subunit alpha [K04630]
GNAI1 (102518290): guanine nucleotide-binding protein G(i) subunit alpha-1 isoform X1 [K04630]
GNAI2 (102522331): guanine nucleotide-binding protein G(i) subunit alpha-2 [K04630]
102509921: neuroendocrine secretory protein 55 [K04632]
102513869: guanine nucleotide-binding protein G(s) subunit alpha isoform X1 [K04632]
GNAQ (102508547): guanine nucleotide-binding protein G(q) subunit alpha isoform X1 [K04634]
GNA11 (102508599): guanine nucleotide-binding protein subunit alpha-11 [K04635]
GNA13 (102523556): guanine nucleotide-binding protein subunit alpha-13 [K04639]
SP1 (102520683): transcription factor Sp1 [K04684]
ITPR1 (102521814): inositol 1,4,5-trisphosphate receptor type 1 isoform X1 [K04958]
ITPR2 (102517295): inositol 1,4,5-trisphosphate receptor type 2 [K04959]
ITPR3 (102524078): inositol 1,4,5-trisphosphate receptor type 3 isoform X1 [K04960]
TRPV5 (102507704): transient receptor potential cation channel subfamily V member 5 [K04974]
PTH (102523202): parathyroid hormone [K05261]
TNFSF11 (102507742): tumor necrosis factor ligand superfamily member 11 [K05473]
PLCB3 (102505338): 1-phosphatidylinositol 4,5-bisphosphate phosphodiesterase beta-3 isoform X1 [K05858; EC 3.1.4.11]
PLCB2 (102509058): 1-phosphatidylinositol 4,5-bisphosphate phosphodiesterase beta-2 isoform X3 [K05858; EC 3.1.4.11]
PLCB4 (102513431): 1-phosphatidylinositol 4,5-bisphosphate phosphodiesterase beta-4 isoform X1 [K05858; EC 3.1.4.11]
PLCB1 (102513996): 1-phosphatidylinositol 4,5-bisphosphate phosphodiesterase beta-1 isoform X1 [K05858; EC 3.1.4.11]
CREB1 (102508765): cyclic AMP-responsive element-binding protein 1 isoform X1 [K05870]
CDKN1A (102509404): cyclin-dependent kinase inhibitor 1 isoform X2 [K06625]
102516204: 1,25-dihydroxyvitamin D(3) 24-hydroxylase, mitochondrial [K07436; EC 1.14.15.16]
102522811: 25-hydroxyvitamin D-1 alpha hydroxylase, mitochondrial [K07438; EC 1.14.15.18]
MMP14 (102513570): matrix metalloproteinase-14 [K07763; EC 3.4.24.80]
MMP13 (102516544): collagenase 3 [K07994; EC 3.4.24.-]
MMP15 (102507949): matrix metalloproteinase-15 isoform X1 [K07995; EC 3.4.24.-]
MMP16 (102509964): matrix metalloproteinase-16 [K07996; EC 3.4.24.-]
MMP17 (102513759): matrix metalloproteinase-17 isoform X1 [K07997; EC 3.4.24.-]
MMP24 (102509351): matrix metalloproteinase-24 [K08002; EC 3.4.24.-]
MMP25 (102513061): matrix metalloproteinase-25 [K08003; EC 3.4.24.-]
ADCY1 (102517882): LOW QUALITY PROTEIN: adenylate cyclase type 1 [K08041; EC 4.6.1.1]
ADCY2 (102510993): adenylate cyclase type 2 isoform X1 [K08042; EC 4.6.1.1]
ADCY3 (102512950): adenylate cyclase type 3 isoform X1 [K08043; EC 4.6.1.1]
ADCY4 (102524031): adenylate cyclase type 4 isoform X1 [K08044; EC 4.6.1.1]
ADCY5 (102503785): adenylate cyclase type 5 isoform X1 [K08045; EC 4.6.1.1]
ADCY6 (102519611): adenylate cyclase type 6 isoform X1 [K08046; EC 4.6.1.1]
ADCY7 (102524614): adenylate cyclase type 7 isoform X1 [K08047; EC 4.6.1.1]
ADCY8 (102521259): adenylate cyclase type 8 isoform X1 [K08048; EC 4.6.1.1]
ADCY9 (102505261): LOW QUALITY PROTEIN: adenylate cyclase type 9 [K08049; EC 4.6.1.1]
HBEGF (102510168): proheparin-binding EGF-like growth factor [K08523]
RXRA (102518674): retinoic acid receptor RXR-alpha isoform X1 [K08524]
RXRB (102517692): retinoic acid receptor RXR-beta isoform X1 [K08525]
RXRG (102517333): retinoic acid receptor RXR-gamma isoform X1 [K08526]
VDR (102515222): vitamin D3 receptor [K08539]
NR4A2 (102508486): nuclear receptor subfamily 4 group A member 2 [K08558]
OXSR1 (102506172): LOW QUALITY PROTEIN: serine\/threonine-protein kinase OSR1 [K08835; EC 2.7.11.1]
STK39 (102511085): STE20\/SPS1-related proline-alanine-rich protein kinase isoform X1 [K08835; EC 2.7.11.1]
ARAF (102506774): serine/threonine-protein kinase A-Raf isoform X1 [K08845; EC 2.7.11.1]
WNK1 (102505957): serine\/threonine-protein kinase WNK1 isoform X1 [K08867; EC 2.7.11.1]
WNK2 (102510579): LOW QUALITY PROTEIN: serine\/threonine-protein kinase WNK2 [K08867; EC 2.7.11.1]
WNK3 (102511545): serine\/threonine-protein kinase WNK3 [K08867; EC 2.7.11.1]
WNK4 (102522262): serine\/threonine-protein kinase WNK4 isoform X1 [K08867; EC 2.7.11.1]
MAFB (102523944): transcription factor MAFB [K09036]
CREB5 (102514154): cyclic AMP-responsive element-binding protein 5 isoform X2 [K09047]
CREB3L2 (102510171): cyclic AMP-responsive element-binding protein 3-like protein 2 [K09048]
CREB3 (102510394): LOW QUALITY PROTEIN: cyclic AMP-responsive element-binding protein 3 [K09048]
CREB3L3 (102511454): cyclic AMP-responsive element-binding protein 3-like protein 3 isoform X1 [K09048]
CREB3L4 (102516586): cyclic AMP-responsive element-binding protein 3-like protein 4 isoform X2 [K09048]
CREB3L1 (102516625): cyclic AMP-responsive element-binding protein 3-like protein 1 [K09048]
ATF6B (102521467): cyclic AMP-dependent transcription factor ATF-6 beta [K09049]
EGR1 (102518260): early growth response protein 1 [K09203]
MEF2A (102503907): MADS-box transcription enhancer factor 2A [K09260]
MEF2D (102519835): MADS-box transcription enhancer factor 2D [K09262]
RUNX2 (102518703): runt-related transcription factor 2 [K09278]
ARHGEF1 (102504201): rho guanine nucleotide exchange factor 1 isoform X1 [K12330]
ARHGEF11 (102507476): LOW QUALITY PROTEIN: rho guanine nucleotide exchange factor 11 [K12331]
PDE4C (102505832): cAMP-specific 3',5'-cyclic phosphodiesterase 4C isoform X1 [K13293; EC 3.1.4.53]
PDE4D (102507766): cAMP-specific 3',5'-cyclic phosphodiesterase 4D isoform X2 [K13293; EC 3.1.4.53]
PDE4A (102514131): cAMP-specific 3',5'-cyclic phosphodiesterase 4A isoform X4 [K13293; EC 3.1.4.53]
PDE4B (102521039): LOW QUALITY PROTEIN: cAMP-specific 3',5'-cyclic phosphodiesterase 4B [K13293; EC 3.1.4.53]
SGK1 (102516719): serine\/threonine-protein kinase Sgk1 isoform X2 [K13302; EC 2.7.11.1]
NHERF1 (102515233): Na(+)/H(+) exchange regulatory cofactor NHE-RF1 isoform X3 [K13365]
SLC12A3 (102507561): solute carrier family 12 member 3 isoform X5 [K14426]
SLC34A1 (102510083): LOW QUALITY PROTEIN: sodium-dependent phosphate transport protein 2A [K14683]
SLC34A3 (102512096): sodium-dependent phosphate transport protein 2C isoform X1 [K14683]
SLC34A2 (102515009): sodium-dependent phosphate transport protein 2B isoform X2 [K14683]
KL (102516191): klotho [K14756; EC 3.2.1.31]
AKAP13 (102507307): A-kinase anchor protein 13 [K16529]
SOST (116656778): sclerostin [K16834]
GATA3 (102515978): GATA-binding protein 3 [K17895]
PRKCB (102511859): protein kinase C beta type isoform X1 [K19662; EC 2.7.11.13]
PRKCG (102513516): protein kinase C gamma type [K19663; EC 2.7.11.13]
GCM1 (102515519): chorion-specific transcription factor GCM [K21598]
GCM2 (102524604): chorion-specific transcription factor GCM [K21598]
FGF23 (102510802): fibroblast growth factor 23 [K22428]
PTHLH (102506032): parathyroid hormone-related hormone [K22608]
BGLAP (102512401): osteocalcin [K22609]

The pathway described above: Parathyroid hormone synthesis, secretion and action - Camelus ferus (Wild Bactrian camel)
KEGG pathway cfr04928
Class: Organismal Systems > Endocrine system
